CoA synthesis in Streptococcus pasteurianus ATCC 43144
Subsystem of AGORA2 Streptococcus pasteurianus ATCC 43144, a genome-scale metabolic model of Streptococcus pasteurianus ATCC 43144, version 2.01. It holds 10 reactions and 8 genes.

- apoprotein + CoA => acyl carrier protein + H+ + adenosine 3,5-bismonophosphate(4-) in the cytosol. acyl-carrier protein synthase (EC 2.7.8.7), encoded by SGPB_RS08770.
- 3-methyl-2-oxobutanoate + H2O + 5,10-Methylenetetrahydrofolate => 2-Dehydropantoate + 5,6,7,8-Tetrahydrofolate in the cytosol. 3-methyl-2-oxobutanoate hydroxymethyltransferase (EC 2.1.2.11), no gene assigned.
- 2-Dehydropantoate + H+ + NADPH <=> NADP+ + (R)-Pantoate in the cytosol. 2 dehydropantoate 2 reductase (EC 1.1.1.169), encoded by SGPB_RS01510 or SGPB_RS01265.
- beta-alanine + ATP + (R)-Pantoate => AMP + H+ + (R)-Pantothenate + Diphosphate in the cytosol. pantothenate synthase (EC 6.3.2.1), no gene assigned.
- ATP + (R)-Pantothenate => D-4-Phosphopantothenate + ADP + H+ in the cytosol. Pantothenate Kinase (EC 2.7.1.33), encoded by SGPB_RS05235.
- D-4-Phosphopantothenate + ATP + L-cysteine => N-((R)-4-Phosphopantothenoyl)-L-cysteine + AMP + H+ + Diphosphate in the cytosol. Phosphopantothenate-Cysteine Ligase (EC 6.3.2.-, 6.3.2.5), encoded by SGPB_RS05145.
- N-((R)-4-Phosphopantothenoyl)-L-cysteine + H+ => CO2 + Pantetheine 4-phosphate in the cytosol. Phosphopantothenoylcysteine Decarboxylase (EC 4.1.1.36), encoded by SGPB_RS05150 and SGPB_RS05145.
- ATP + H+ + Pantetheine 4-phosphate => Dephospho-CoA + Diphosphate in the cytosol. Phosphopantetheine Adenylyltransferase (Ec 2.7.7.3), encoded by SGPB_RS02475.
- ATP + Dephospho-CoA => ADP + CoA + H+ in the cytosol. Dephospho Coenzyme A Kinase (EC 2.7.1.24), encoded by SGPB_RS07700.
- D-4-Phosphopantothenate + CTP + L-cysteine => N-((R)-4-Phosphopantothenoyl)-L-cysteine + CMP + H+ + Diphosphate in the cytosol. (R)-4-Phosphopantothenate:L-Cysteine Ligase Ec:6.3.2.5, encoded by SGPB_RS05145.

Genes: SGPB_RS08770, SGPB_RS07700, SGPB_RS01510, SGPB_RS01265, SGPB_RS05235, SGPB_RS05150, SGPB_RS05145, SGPB_RS02475